Organism: Centipeda flueggei ATCC 43531. Proteins placed by automatic annotation (unreviewed entries).

Member: molybdopterin molybdotransferase (EC 2.10.1.1). Genes: HMPREF0908_2103 (C4V5V3), HMPREF0908_2104 (C4V5V4)
  adenylyl-molybdopterin + molybdate = Mo-molybdopterin + AMP + H(+) [RHEA:35047]
Member: GTP 3',8-cyclase (EC 4.1.99.22). Genes: moaA (HMPREF0908_2102, C4V5V2)
  GTP + AH2 + S-adenosyl-L-methionine = (8S)-3',8-cyclo-7,8-dihydroguanosine 5'-triphosphate + 5'-deoxyadenosine + L-methionine + A + H(+) [RHEA:49576]
Member: cyclic pyranopterin monophosphate synthase (EC 4.6.1.17). Genes: moaC (HMPREF0908_2105, C4V5V5)
  (8S)-3',8-cyclo-7,8-dihydroguanosine 5'-triphosphate = cyclic pyranopterin phosphate + diphosphate [RHEA:49580]
Other members. Genes: HMPREF0908_2101 (C4V5V1)

Pathway: molybdopterin biosynthesis (cofactor biosynthesis) in Centipeda flueggei ATCC 43531.
